mTOR signaling pathway - Bos indicus (zebu cattle)
KEGG pathway biu04150
Organism: Bos indicus (zebu cattle) (Eukaryotes > Animals > Mammals > Artiodactyla)
Genes are placed on KEGG's reference pathway by orthology. The organism may not use every step.
Class: Environmental Information Processing > Signal transduction

## Interactions and regulation (reference wiring, genes placed by orthology)
  Key: -> activation, -| inhibition, => induced expression, =| repressed expression, --- binding, -+- dissociation, ..> indirect effect, -/- lost interaction, ... state change.
  L-Leucine -| SESN2
  SESN2 -| MIOS group (MIOS, SEH1L, WDR24, WDR59, SEC13)
  MIOS group -| DEPDC5/NPRL2/NPRL3
  DEPDC5/NPRL2/NPRL3 -| 109565764 [RRAGA_B]
  109565764 [RRAGA_B] --- RRAGC/RRAGD/109565286 [RRAGC_D]
  L-Arginine -| CASTOR1
  CASTOR1 -| MIOS group
  CASTOR1 --- CASTOR2
  SLC7A5 --- SLC3A2
  AMP -> PRKAA2/PRKAA1/109574695 [PRKAA]
  PRKAA2/PRKAA1/109574695 [PRKAA] -> the complex of TSC1/TSC2 + TBC1D7 (phosphorylation)
  PRKAA2/PRKAA1/109574695 [PRKAA] -| MTOR (phosphorylation)
  the complex of TSC1/TSC2 + TBC1D7 -| RHEB
  RHEB -> MTOR
  MTOR --- MLST8; TELO2; RPTOR; TTI1
  MTOR -> CLIP1; GRB10; LPIN1/LPIN3/LPIN2; RPS6KB2/RPS6KB1 (phosphorylation)
  MTOR -| ULK1/ULK2; EIF4EBP1 (phosphorylation)
  TELO2 --- TTI1
  EIF4EBP1 -| EIF4E/EIF4E1B/EIF4E2
  RPS6KB2/RPS6KB1 -> EIF4B; RPS6/109571278 [RP-S6e] (phosphorylation)
  the complex of STK11 + STRADA/STRADB + CAB39L/CAB39/109574853 [CAB39] -> PRKAA2/PRKAA1/109574695 [PRKAA] (phosphorylation)
  SLC38A9 -> LAMTOR1 group (LAMTOR1, LAMTOR2, LAMTOR3, LAMTOR4, LAMTOR5)
  LAMTOR1 group -> the complex of 109565764 [RRAGA_B] + RRAGC/RRAGD/109565286 [RRAGC_D]
  the complex of 109565764 [RRAGA_B] + RRAGC/RRAGD/109565286 [RRAGC_D] -> MTOR
  ATP6V1A group (ATP6V1A, ATP6V1B2, ATP6V1B1, ATP6V1C2, ATP6V1C1, ATP6V1D, ATP6V1E1, ATP6V1E2, ATP6V1F, ATP6V1G1, ATP6V1G3, ATP6V1G2, ATP6V1H) -> LAMTOR1 group
  FNIP1/FNIP2 --- FLCN
  the complex of FLCN + FNIP1/FNIP2 -> the complex of 109565764 [RRAGA_B] + RRAGC/RRAGD/109565286 [RRAGC_D]
  SKP2/109579088 [SKP2] -| 109565764 [RRAGA_B] (ubiquitination)
  WNT1 group (WNT1, WNT2B, WNT2, WNT3A, WNT3, WNT4, WNT5B, WNT5A, WNT6, WNT7B, WNT7A, WNT8A, WNT8B, WNT9A, WNT10B, WNT10A, WNT11) -> the complex of FZD1 group (FZD1, FZD7, FZD2, FZD3, FZD4, FZD8, FZD5, FZD6, FZD10, FZD9, 109575114 [FZD3]) + LRP5/LRP6
  the complex of FZD1 group + LRP5/LRP6 -> DVL3/DVL1/DVL2
  TNF -> TNFRSF1A
  TNFRSF1A -> IKBKB
  IKBKB -| the complex of TSC1/TSC2 + TBC1D7 (phosphorylation)
  FZD1 group --- LRP5/LRP6
  DDIT4 -> the complex of TSC1/TSC2 + TBC1D7
  DEPTOR -| MTOR
  PTEN -| Phosphatidylinositol-3,4,5-trisphosphate (phosphorylation)
  Phosphatidylinositol-3,4,5-trisphosphate -> PDPK1
  PDPK1 -> AKT3/AKT2 (phosphorylation)
  AKT3/AKT2 -> CHUK
  AKT3/AKT2 -| AKT1S1; the complex of TSC1/TSC2 + TBC1D7 (phosphorylation)
  AKT1S1 -| RPTOR; MTOR
  CHUK -> MTOR (phosphorylation)
  MTOR --- RICTOR
  MTOR -> RHOA; PRKCA/PRKCB/PRKCG; SGK1 (phosphorylation)
  RICTOR --- MAPKAP1; PRR5/PRR5L
  IGF1/INS -> IGF1R
  IGF1R -> GRB2; IRS1
  GRB2 -> SOS2/SOS1
  SOS2/SOS1 -> KRAS/NRAS/109560940 [HRAS]
  KRAS/NRAS/109560940 [HRAS] -> BRAF/RAF1
  BRAF/RAF1 -> MAP2K1/MAP2K2 (phosphorylation)
  MAP2K1/MAP2K2 -> MAPK1/MAPK3 (phosphorylation)
  MAPK1/MAPK3 -> RPS6KA3/RPS6KA2/RPS6KA1 (phosphorylation)
  MAPK1/MAPK3 -| the complex of TSC1/TSC2 + TBC1D7 (phosphorylation)
  RPS6KA3/RPS6KA2/RPS6KA1 -| the complex of TSC1/TSC2 + TBC1D7 (phosphorylation)
  IRS1 -> PIK3CA group (PIK3CA, PIK3CB, PIK3CD, PIK3R3, PIK3R2, PIK3R1) (phosphorylation)
  PIK3CA group -> Phosphatidylinositol-3,4,5-trisphosphate
  PIK3CA group -> MTOR (phosphorylation)
  GRB10 -| IGF1R
  RPS6KB2/RPS6KB1 -| IRS1 (phosphorylation)

## Genes
  WNT2B (109555924): protein Wnt-2b [K00182]
  WNT2 (109557407): protein Wnt-2 [K00182]
  WNT3A (109561352): protein Wnt-3a [K00312]
  WNT3 (109573450): proto-oncogene Wnt-3 [K00312]
  WNT4 (109576138): protein Wnt-4 [K00408]
  WNT5B (109559776): protein Wnt-5b [K00444]
  WNT5A (109576252): protein Wnt-5a [K00444]
  WNT6 (109570782): protein Wnt-6 [K00445]
  WNT7B (109558644): protein Wnt-7b [K00572]
  WNT7A (109576501): protein Wnt-7a [K00572]
  WNT8A (109561268): protein Wnt-8a [K00714]
  WNT8B (109578990): protein Wnt-8b [K00714]
  PIK3CA (109557823): LOW QUALITY PROTEIN: phosphatidylinositol 4,5-bisphosphate 3-kinase catalytic subunit alpha isoform [K00922; EC 2.7.1.153]
  PIK3CB (109559805): phosphatidylinositol 4,5-bisphosphate 3-kinase catalytic subunit beta isoform [K00922; EC 2.7.1.153]
  PIK3CD (109570415): phosphatidylinositol 4,5-bisphosphate 3-kinase catalytic subunit delta isoform [K00922; EC 2.7.1.153]
  WNT9A (109560806): protein Wnt-9a [K01064]
  PTEN (109552991): phosphatidylinositol 3,4,5-trisphosphate 3-phosphatase and dual-specificity protein phosphatase PTEN [K01110; EC 3.1.3.16, 3.1.3.48, 3.1.3.67]
  WNT10B (109559150): protein Wnt-10b [K01357]
  WNT10A (109570791): protein Wnt-10a [K01357]
  WNT11 (109569843): protein Wnt-11 [K01384]
  ATP6V1H (109568590): V-type proton ATPase subunit H isoform X1 [K02144]
  ATP6V1A (109562499): V-type proton ATPase catalytic subunit A [K02145; EC 7.1.2.2]
  ATP6V1B2 (109563093): V-type proton ATPase subunit B, brain isoform [K02147]
  ATP6V1B1 (109565515): V-type proton ATPase subunit B, kidney isoform [K02147]
  ATP6V1C2 (109566389): V-type proton ATPase subunit C 2 [K02148]
  ATP6V1C1 (109568561): V-type proton ATPase subunit C 1 [K02148]
  ATP6V1D (109565267): V-type proton ATPase subunit D [K02149]
  ATP6V1E1 (109559780): V-type proton ATPase subunit E 1 isoform X1 [K02150]
  ATP6V1E2 (109566047): V-type proton ATPase subunit E 2 [K02150]
  ATP6V1F (109557609): V-type proton ATPase subunit F [K02151]
  ATP6V1G1 (109563385): V-type proton ATPase subunit G 1 [K02152]
  ATP6V1G3 (109570231): V-type proton ATPase subunit G 3 [K02152]
  ATP6V1G2 (109577021): V-type proton ATPase subunit G 2 [K02152]
  FZD2 (109574394): frizzled-2 [K02235]
  FZD3 (109562801): frizzled-3 [K02329]
  109575114: frizzled 3 [K02329]
  DVL3 (109562775): segment polarity protein dishevelled homolog DVL-3 [K02353]
  DVL1 (109570328): segment polarity protein dishevelled homolog DVL-1 isoform X1 [K02353]
  DVL2 (109573933): LOW QUALITY PROTEIN: segment polarity protein dishevelled homolog DVL-2 [K02353]
  FZD4 (109554353): frizzled-4 [K02354]
  FZD8 (109567602): LOW QUALITY PROTEIN: frizzled-8 [K02375]
  FZD5 (109570198): frizzled-5 [K02375]
  FZD6 (109568539): frizzled-6 [K02376]
  FZD1 (109558182): frizzled-1 [K02432]
  FZD7 (109569613): frizzled-7 [K02432]
  PIK3R3 (109556345): phosphoinositide-3-kinase regulatory subunit alpha/beta/delta [K02649]
  PIK3R2 (109561418): phosphatidylinositol 3-kinase regulatory subunit beta [K02649]
  PIK3R1 (109574805): LOW QUALITY PROTEIN: phosphatidylinositol 3-kinase regulatory subunit alpha [K02649]
  PRKCA (109573366): protein kinase C alpha type [K02677; EC 2.7.11.13]
  109560940: GTPase HRas-like [K02833]
  FZD10 (109571551): frizzled-10 [K02842]
  FZD9 (109578168): frizzled-9 [K02842]
  RPS6 (109562461): 40S ribosomal protein S6 [K02991]
  109571278: 40S ribosomal protein S6 [K02991]
  LRP5 (109554405): low-density lipoprotein receptor-related protein 5 isoform X1 [K03068]
  LRP6 (109559652): low-density lipoprotein receptor-related protein 6 isoform X1 [K03068]
  SOS2 (109564346): son of sevenless homolog 2 [K03099]
  SOS1 (109566002): son of sevenless homolog 1 isoform X1 [K03099]
  TNF (109577428): tumor necrosis factor [K03156]
  TNFRSF1A (109559729): tumor necrosis factor receptor superfamily member 1A [K03158]
  WNT1 (109558697): proto-oncogene Wnt-1 [K03209]
  EIF4B (109559054): eukaryotic translation initiation factor 4B isoform X1 [K03258]
  EIF4E (109560323): eukaryotic translation initiation factor 4E [K03259]
  EIF4E1B (109560989): eukaryotic translation initiation factor 4E type 1B [K03259]
  EIF4E2 (109572117): eukaryotic translation initiation factor 4E type 2 isoform X1 [K03259]
  SKP2 (109574865): S-phase kinase-associated protein 2 isoform X1 [K03875]
  109579088: S-phase kinase-associated protein 2-like [K03875]
  GRB2 (109574040): growth factor receptor-bound protein 2 [K04364]
  BRAF (109557698): serine/threonine-protein kinase B-raf isoform X1 [K04365; EC 2.7.11.1]
  RAF1 (109576053): LOW QUALITY PROTEIN: RAF proto-oncogene serine/threonine-protein kinase [K04366; EC 2.7.11.1]
  MAP2K1 (109564697): dual specificity mitogen-activated protein kinase kinase 1 isoform X1 [K04368; EC 2.7.12.2]
  MAP2K2 (109561751): dual specificity mitogen-activated protein kinase kinase 2 [K04369; EC 2.7.12.2]
  LAMTOR3 (109560308): ragulator complex protein LAMTOR3 [K04370]
  MAPK1 (109570973): mitogen-activated protein kinase 1 [K04371; EC 2.7.11.24]
  MAPK3 (109578667): mitogen-activated protein kinase 3 [K04371; EC 2.7.11.24]
  RPS6KA3 (109555127): ribosomal protein S6 kinase alpha-3 isoform X1 [K04373; EC 2.7.11.1]
  RPS6KA2 (109564113): ribosomal protein S6 kinase alpha-2 isoform X1 [K04373; EC 2.7.11.1]
  RPS6KA1 (109573377): ribosomal protein S6 kinase alpha-1 isoform X1 [K04373; EC 2.7.11.1]
  AKT3 (109570286): RAC-gamma serine/threonine-protein kinase isoform X1 [K04456; EC 2.7.11.1]
  AKT2 (109572496): RAC-beta serine/threonine-protein kinase [K04456; EC 2.7.11.1]
  CHUK (109553086): inhibitor of nuclear factor kappa-B kinase subunit alpha isoform X1 [K04467; EC 2.7.11.10]
  RHOA (109576171): transforming protein RhoA [K04513]
  INS (109554336): insulin isoform X1 [K04526]
  RPS6KB2 (109554358): ribosomal protein S6 kinase beta-2 [K04688; EC 2.7.11.1]
  RPS6KB1 (109573726): ribosomal protein S6 kinase beta-1 [K04688; EC 2.7.11.1]
  IGF1R (109575129): insulin-like growth factor 1 receptor [K05087; EC 2.7.10.1]
  IGF1 (109559448): insulin-like growth factor I isoform X1 [K05459]
  PDPK1 (109578066): 3-phosphoinositide-dependent protein kinase 1 [K06276; EC 2.7.11.1]
  SLC3A2 (109554449): 4F2 cell-surface antigen heavy chain [K06519]
  PRKAA2 (109556244): 5'-AMP-activated protein kinase catalytic subunit alpha-2 [K07198; EC 2.7.11.31]
  109574695: 5'-AMP-activated protein kinase catalytic subunit alpha-1-like [K07198; EC 2.7.11.31]
  PRKAA1 (109574812): 5'-AMP-activated protein kinase catalytic subunit alpha-1 isoform X1 [K07198; EC 2.7.11.31]
  MTOR (109570401): serine/threonine-protein kinase mTOR [K07203; EC 2.7.11.1]
  RPTOR (109573755): regulatory-associated protein of mTOR isoform X1 [K07204]
  EIF4EBP1 (109553533): eukaryotic translation initiation factor 4E-binding protein 1 [K07205]
  TSC1 (109566571): hamartin isoform X1 [K07206]
  TSC2 (109578279): tuberin isoform X1 [K07207]
  RHEB (109557810): GTP-binding protein Rheb [K07208]
  IKBKB (109553353): inhibitor of nuclear factor kappa-B kinase subunit beta [K07209; EC 2.7.11.10]
  STK11 (109561062): serine/threonine-protein kinase STK11 [K07298; EC 2.7.11.1]
  KRAS (109559581): GTPase KRas isoform X1 [K07827]
  NRAS (109555890): GTPase NRas [K07828]
  MLST8 (109578505): target of rapamycin complex subunit LST8 isoform X1 [K08266]
  RICTOR (109574854): rapamycin-insensitive companion of mTOR [K08267]
  ULK2 (109573261): serine/threonine-protein kinase ULK2 [K08269; EC 2.7.11.1]
  DDIT4 (109553835): DNA damage-inducible transcript 4 protein [K08270]
  STRADA (109573386): STE20-related kinase adapter protein alpha isoform X1 [K08271]
  CAB39L (109566723): calcium-binding protein 39-like [K08272]
  CAB39 (109571892): calcium-binding protein 39 [K08272]
  109574853: calcium-binding protein 39-like [K08272]
  FLCN (109573690): folliculin [K09594]
  CLIP1 (109571085): CAP-Gly domain-containing linker protein 1 isoform X1 [K10421]
  TELO2 (109578452): telomere length regulation protein TEL2 homolog isoform X1 [K11137]
  SGK1 (109563967): serine/threonine-protein kinase Sgk1 isoform X1 [K13302; EC 2.7.11.1]
  SLC7A5 (109572896): large neutral amino acids transporter small subunit 1 [K13780]
  SEC13 (109576321): protein SEC13 homolog [K14004]
  SEH1L (109577801): nucleoporin SEH1 [K14299]
  SLC38A9 (109574952): solute carrier family 38 (sodium-coupled neutral amino acid transporter), member 9 [K14995]
  LPIN1 (109566377): phosphatidate phosphatase LPIN1 isoform X1 [K15728; EC 3.1.3.4]
  LPIN3 (109567456): phosphatidate phosphatase LPIN3 [K15728; EC 3.1.3.4]
  LPIN2 (109577824): phosphatidate phosphatase LPIN2 [K15728; EC 3.1.3.4]
  IRS1 (109571355): insulin receptor substrate 1 [K16172]
  AKT1S1 (109572134): proline-rich AKT1 substrate 1 isoform X1 [K16184]
  109565764: ras-related GTP-binding protein A-like [K16185]
  RRAGC (109556913): Ras-related GTP-binding protein C/D [K16186]
  RRAGD (109563911): Ras-related GTP-binding protein C/D [K16186]
  109565286: Ras-related GTP-binding protein C/D [K16186]
  LAMTOR5 (109555955): ragulator complex protein LAMTOR5 [K16344]
  STRADB (109569560): STE20-related kinase adapter protein beta [K17532]
  PRKCB (109578560): protein kinase C beta type isoform X1 [K19662; EC 2.7.11.13]
  PRKCG (109572998): protein kinase C gamma type [K19663; EC 2.7.11.13]
  GRB10 (109558178): growth factor receptor-bound protein 10 [K20064]
  SESN2 (109572876): sestrin-2 isoform X1 [K20394]
  TBC1D7 (109577342): TBC1 domain family member 7 [K20396]
  LAMTOR1 (109569222): ragulator complex protein LAMTOR1 [K20397]
  LAMTOR2 (109553398): ragulator complex protein LAMTOR2 [K20398]
  LAMTOR4 (109578602): ragulator complex protein LAMTOR4 [K20399]
  FNIP1 (109561825): folliculin-interacting protein 1 [K20400]
  FNIP2 (109571279): folliculin-interacting protein 2 [K20401]
  DEPTOR (109568530): DEP domain-containing mTOR-interacting protein [K20402]
  TTI1 (109567434): TELO2-interacting protein 1 [K20403]
  DEPDC5 (109570846): SEA/GATOR complex protein SEA1/DEPDC5 [K20404]
  NPRL2 (109576343): nitrogen permease regulator 2 [K20405]
  NPRL3 (109578572): nitrogen permease regulator 3 [K20406]
  MIOS (109558240): SEA/GATOR complex protein SEA4/MIOS [K20407]
  WDR24 (109578337): SEA/GATOR complex protein SEA2/WDR24 [K20408]
  WDR59 (109572768): SEA/GATOR complex protein SEA3/WDR59 [K20409]
  MAPKAP1 (109566469): target of rapamycin complex 2 subunit MAPKAP1/AVO1 [K20410]
  PRR5 (109559898): proline-rich protein 5 [K20411]
  PRR5L (109569842): proline-rich protein 5 [K20411]
  ULK1 (109571223): LOW QUALITY PROTEIN: serine/threonine-protein kinase ULK1 [K21357; EC 2.7.11.1]
  CASTOR1 (109571340): cytosolic arginine sensor for mTORC1 subunit 1 [K23080]
  CASTOR2 (109578356): cytosolic arginine sensor for mTORC1 subunit 2 [K23081]
